# Protein export - Planococcus kocurii
KEGG pathway pku03060
Organism: Planococcus kocurii (Prokaryotes > Bacteria > Bacilli > Planococcus)
The steps and any description are KEGG's general ones. This genome's genes are matched to them by orthology.
Class: Genetic Information Processing > Folding, sorting and degradation

Genes
* AUO94_16315: preprotein translocase subunit SecY [K03076]
* AUO94_16535: preprotein translocase subunit SecE [K03073]
* AUO94_11575: preprotein translocase subunit SecG [K03075]
* AUO94_09960: preprotein translocase subunit SecD [K12257]
* AUO94_09970: preprotein translocase subunit YajC [K03210]
* AUO94_14550: OxaA precursor [K03217]
* AUO94_00265: OxaA precursor [K03217]
* secA (AUO94_04545): preprotein translocase subunit SecA [K03070; EC 7.4.2.8]
* AUO94_04960: preprotein translocase subunit SecA [K03070; EC 7.4.2.8]
* AUO94_06135: signal recognition particle [K03106; EC 3.6.5.4]
* ffs (AUO94_17045): signal recognition particle sRNA large type [K01983]
* AUO94_06125: signal recognition particle-docking protein FtsY [K03110]
* AUO94_15200: arsenic-transporting ATPase [K01551; EC 7.3.2.7, 7.3.-.-]
* AUO94_15070: preprotein translocase subunit TatA [K03116]
* AUO94_14260: preprotein translocase subunit TatA [K03116]
* AUO94_15065: preprotein translocase subunit TatC [K03118]
* AUO94_14255: preprotein translocase subunit TatC [K03118]
* AUO94_08980: S26 family signal peptidase [K03100; EC 3.4.21.89]
* AUO94_02325: signal peptidase I [K03100; EC 3.4.21.89]
* AUO94_06165: S26 family signal peptidase [K03100; EC 3.4.21.89]
* AUO94_05900: signal peptidase II [K03101; EC 3.4.23.36]
